Pseudomonas_chlororaphis_subsp__chlororaphis_GP72_SEED_model (auz107/DS_Lab): Pentose and glucuronate interconversions
Organism: Pseudomonas chlororaphis
4 reactions and 7 genes.
The model file names no subsystems; reactions are grouped by the subsystem or pathway that their identifiers have in BiGG, VMH, KEGG or MetaCyc, so a group may be only a fragment of its pathway.

1. ATP:D-xylulose 5-phosphotransferase, EC 2.7.1.17
   ATP + D-Lyxulose <=> D-Xylulose5-phosphate + ADP  (cytosol_0)
   Genes: kb|g.24349.CDS.405

2. 2,5-dioxopentanoate:NADP+ 5-oxidoreductase, EC 1.2.1.26
   2,5-Dioxopentanoate + NADP + H2O => 2 H+ + 2-Oxoglutarate + NADPH  (cytosol_0)
   Genes: (kb|g.24349.CDS.2905 or kb|g.24349.CDS.505) or kb|g.24349.CDS.788

3. UTP:alpha-D-glucose-1-phosphate uridylyltransferase, EC 2.7.7.9
   Glucose-1-phosphate + UTP <=> UDP-glucose + PPi  (cytosol_0)
   Genes: kb|g.24349.CDS.1056

4. UDPglucose:NAD+ oxidoreductase, EC 1.1.1.22
   H2O + UDP-glucose + 2 NAD <=> 3 H+ + 2 NADH + UDPglucuronate  (cytosol_0)
   Genes: kb|g.24349.CDS.542 or kb|g.24349.CDS.2291